Organism: Pelovirga terrestris. Proteins placed by automatic annotation (unreviewed entries).

Member: acyl phosphate:glycerol-3-phosphate acyltransferase (EC 2.3.1.275). Genes: plsY (ICT70_08855, A0A8J6QND7)
  an acyl phosphate + sn-glycerol 3-phosphate = a 1-acyl-sn-glycero-3-phosphate + phosphate [RHEA:34075]
Member: phosphate acyltransferase (EC 2.3.1.274). Genes: plsX (ICT70_02825, A0A8J6QPP6)
  a fatty acyl-[ACP] + phosphate = an acyl phosphate + holo-[ACP] [RHEA:42292]

Pathway: phospholipid metabolism (lipid metabolism) in Pelovirga terrestris.
